Isoquinoline alkaloid biosynthesis - Bidens hawaiensis
KEGG pathway bhw00950
Organism: Bidens hawaiensis (Eukaryotes > Plants > Eudicots > Daisy family)
Genes are placed on KEGG's reference pathway by orthology. The organism may not use every step.
Only part of this genome's gene assignments is listed here.
Class: Metabolism > Biosynthesis of other secondary metabolites

Isoquinoline alkaloids are tyrosine-derived plant alkaloids with an isoquinoline skeleton. Among them benzylisoquinoline alkaloids form an important group with potent pharmacological activity, including analgesic compounds of morphine and codeine, and anti-infective agents of berberine, palmatine, and magnoflorine. Biosynthesis of isoquinoline alkaloids proceeds via decarboxylation of tyrosine or DOPA to yield dopamine, which together with 4-hydroxyphenylacetaldehyde, an aldehyde derived from tyrosine, is converted to reticuline, an important precursor of various benzylisoquinoline alkaloids.

Reactions:
  Dopamine => 3,4-Dihydroxyphenylacetaldehyde. Dopamine + H2O + Oxygen <=> 3,4-Dihydroxyphenylacetaldehyde + Ammonia + Hydrogen peroxide (R04300, EC 1.4.3.21). Catalysed by primary-amine oxidase: 143595059.
  3,4-Dihydroxy-L-phenylalanine => Dopamine. 3,4-Dihydroxy-L-phenylalanine <=> Dopamine + CO2 (R02080, EC 4.1.1.28). Catalysed by aromatic-L-amino-acid/L-tryptophan decarboxylase: 143600992.
  L-Tyrosine => 3-(4-Hydroxyphenyl)pyruvate. L-Tyrosine + 2-Oxoglutarate <=> 3-(4-Hydroxyphenyl)pyruvate + L-Glutamate (R00734, EC 2.6.1.1). Catalysed by aspartate aminotransferase, chloroplastic: 143542598.
  L-Tyrosine => Tyramine. L-Tyrosine <=> Tyramine + CO2 (R00736, EC 4.1.1.28). Catalysed by aromatic-L-amino-acid/L-tryptophan decarboxylase: 143600992.
